Organism: Microchloropsis gaditana. Proteins placed by automatic annotation (unreviewed entries).

Sub-pathway: CTP from cytidine
Step 1 of 3: uridine/cytidine kinase (EC 2.7.1.48). Genes: Naga_100082g17 (W7TUH5)
  uridine + ATP = UMP + ADP + H(+) [RHEA:16825]
  cytidine + ATP = CMP + ADP + H(+) [RHEA:24674]

Pathway: CTP biosynthesis via salvage pathway (pyrimidine metabolism) in Microchloropsis gaditana.
